EMBL GEMs Novosphingobium lindaniclasticum LE124: Amino acids and related molecules
Organism: Novosphingobium lindaniclasticum LE124
9 reactions and 7 genes.
The model file names no subsystems; reactions are grouped by the subsystem or pathway that their identifiers have in BiGG, VMH, KEGG or MetaCyc, so a group may be only a fragment of its pathway.

1. Acetylornithine deacetylase (ACODA_1), EC 3.5.1.14, 3.5.1.16
   N2-Acetyl-L-ornithine + H2O → Acetate + L Ornithine  (cytosol)
   Genes: WP_021235757.1

2. Ornithine carbamoyltransferase (OCBT_1), EC 2.1.3.3
   Carbamoyl phosphate + L Ornithine ⇌ L-Citrulline + H+ + Phosphate  (cytosol)
   Genes: WP_021232709.1

3. Dihydroxy acid dehydratase  2 3 dihydroxy 3 methylpentanoate (DHAD3)
   (R)-2,3-Dihydroxy-3-methylpentanoate → H2O + R 2 Oxo 3 methylpentanoate  (cytosol)
   Genes: WP_021233291.1

4. Isoleucine dehydrogenase (ILEDHr), EC 1.4.1.20, 1.4.1.9
   H2O + L-Isoleucine + NAD+ ⇌ H+ + NADH + Ammonium + R 2 Oxo 3 methylpentanoate  (cytosol)
   Genes: WP_021235432.1

5. Histidinol phosphate transaminase (HSTPTr), EC 2.6.1.9
   L-Glutamate + 3-(Imidazol-4-yl)-2-oxopropyl phosphate → 2-Oxoglutarate + H+ + L-Histidinol phosphate  (cytosol)
   Genes: WP_021233496.1

6. Imidazolonepropionase (IZPN_1), EC 3.5.2, 3.5.2.7
   H2O + 4-Imidazolone-5-propanoate → N-Formimidoyl-L-glutamate  (cytosol)
   Genes: WP_031343212.1

7. Methylmalonate semialdehyde dehydrogenase  acylating (MMSDHir)
   CoA + NAD+ + S Methylmalonate semialdehyde → CO2 + NADH + Propanoyl-CoA  (cytosol)

8. L methionine R oxide reductase  trdrd (METSR_R1)
   Reduced thioredoxin + L methionine R oxide → H2O + L-Methionine + Oxidized thioredoxin  (cytosol)
   Genes: WP_031341263.1

9. L methionine R oxide  H2O2 (METSR_R2)
   Hydrogen peroxide + L-Methionine → H2O + L methionine R oxide  (cytosol)
   Genes: WP_031341263.1

Genes: WP_021235757.1, WP_021233291.1, WP_021233496.1, WP_021235432.1, WP_031343212.1, WP_031341263.1, WP_021232709.1